A KEGG organism pathway
Organism: Agelaius tricolor (tricolored blackbird) (Eukaryotes > Animals > Birds > Passeriformes)
Projected from a reference pathway through KEGG orthologs, so not all of it need apply to this organism.
Only part of this genome's gene assignments is listed here.

Genes
- AMPD3 (139590385): AMP deaminase [K01490; EC 3.5.4.6]
- AMPD2 (139601119): AMP deaminase [K01490; EC 3.5.4.6]
- AMPD1 (139601184): AMP deaminase [K01490; EC 3.5.4.6]
- ATP1A3 (139586098): sodium/potassium-transporting ATPase subunit alpha [K01539; EC 7.2.2.13]
- 139586990: sodium/potassium-transporting ATPase subunit alpha [K01539; EC 7.2.2.13]
- ATP1A1 (139592902): sodium/potassium-transporting ATPase subunit alpha [K01539; EC 7.2.2.13]
- ATP1B1 (139592947): sodium/potassium-transporting ATPase subunit beta [K01540]
- ATP1B3 (139594925): sodium/potassium-transporting ATPase subunit beta [K01540]
- ATP1B4 (139597281): sodium/potassium-transporting ATPase subunit beta [K01540]
- ENO2 (139592832): enolase 1/2/3 [K01689; EC 4.2.1.11]
- ENO1 (139600624): enolase 1/2/3 [K01689; EC 4.2.1.11]
- FMN2 (139592612): formin 2 [K02184]
- DAAM1 (139589668): dishevelled associated activator of morphogenesis [K04512]
- DAAM2 (139590520): dishevelled associated activator of morphogenesis [K04512]
- THBS4 (139589142): thrombospondin 2/3/4/5 [K04659]
- THBS2 (139591954): thrombospondin 2/3/4/5 [K04659]
- COMP (139602288): thrombospondin 2/3/4/5 [K04659]
- THBS3 (139605386): thrombospondin 2/3/4/5 [K04659]
- DCN (139588214): (RefSeq) decorin [K04660]
- LAMA1 (139585007): laminin, alpha 1/2 [K05637]
- LAMA2 (139594627): laminin, alpha 1/2 [K05637]
- 139596998: actin beta/gamma 1 [K05692]
- ACTB (139598034): actin, cytoplasmic 1 [K05692]
- ACTG1 (139601917): actin, cytoplasmic 2 [K05692]
- VCL (139595537): vinculin isoform X1 [K05700]
- FN1 (139593468): fibronectin isoform X1 [K05717]
- ITGB1 (139590854): integrin beta-1 [K05719]
- MYL1 (139593401): myosin light chain 1 [K05738]
- DIAPH2 (139597149): protein diaphanous homolog 2 isoform X1 [K05741]
- DIAPH3 (139600309): protein diaphanous homolog 3 [K05745]
- TNNC1 (139596102): troponin C, slow skeletal and cardiac muscles [K05865]
- SPTAN1 (139603305): spectrin alpha, non-erythrocytic (fodrin) [K06114]
- SPTBN4 (139586796): spectrin beta, non-erythrocytic 1/4/5 [K06115]
- SPTBN5 (139590623): spectrin beta, non-erythrocytic 1/4/5 [K06115]
- SPTBN1 (139601254): spectrin beta, non-erythrocytic 1/4/5 [K06115]
- COL1A2 (139590982): collagen type I alpha [K06236]
- COL1A1 (139601665): collagen type I alpha [K06236]
- COL4A2 (139591693): collagen type IV alpha [K06237]
- COL4A1 (139591694): collagen type IV alpha [K06237]
- COL4A3 (139594900): collagen type IV alpha [K06237]
- COL4A4 (139594901): collagen type IV alpha [K06237]
- COL4A6 (139597297): collagen type IV alpha [K06237]
- COL4A5 (139597298): collagen type IV alpha [K06237]
- COL6A6 (139591350): collagen type VI alpha [K06238]
- COL6A3 (139593457): collagen type VI alpha [K06238]
- AGRN (139600841): (RefSeq) agrin isoform X1 [K06254]
- HSPG2 (139600636): (RefSeq) basement membrane-specific heparan sulfate proteoglycan core protein isoform X1 [K06255]
- SDC1 (139596124): (RefSeq) syndecan-1 [K06257]
- DAG1 (139596021): dystroglycan 1 [K06265]
- TLN1 (139589304): talin [K06271]
- TLN2 (139597056): talin [K06271]
- ZYX (139592807): zyxin [K06273]
- ITGA2B (139601661): integrin alpha-IIb [K06476]
- ITGA1 (139589219): integrin alpha-1 [K06480]
- ITGA2 (139589220): integrin alpha-2 isoform X1 [K06481]
- ITGA3 (139601439): integrin alpha-3 isoform X1 [K06482]
- ITGA4 (139593635): integrin alpha-4 [K06483]
- ITGA6 (139593676): integrin alpha-6 isoform X1 [K06485]
- ITGAV (139593508): integrin alpha-V [K06487]
- ITGB3 (139601739): integrin beta-3 [K06493]
- ITGB4 (139602690): integrin beta-4 isoform X1 [K06525]
- ITGA7 (139587161): integrin alpha-7 [K06583]
- ITGA8 (139590937): integrin alpha-8 [K06584]
- ITGA9 (139591309): integrin alpha-9 isoform X1 [K06585]
- ITGA10 (139584928): integrin alpha-10 [K06586]
- ITGA11 (139596691): integrin alpha-11 isoform X1 [K06587]
- ITGB5 (139593866): integrin beta-5 [K06588]
- ITGB6 (139593746): integrin beta-6 [K06589]
- ITGB8 (139591042): integrin beta-8 isoform X1 [K06591]
- VCAN (139604138): (RefSeq) versican core protein isoform X1 [K06793]
- FBN1 (139596860): fibrillin 1 [K06825]
- NID2 (139589617): (RefSeq) nidogen-2 isoform X1 [K06826]
- NID1 (139592437): (RefSeq) nidogen-1 [K06826]
- 139585773: desmoglein 2 [K07597]
- 139585754: desmocollin 2 [K07601]
- VIM (139590930): vimentin [K07606]
- DES (139593762): desmin [K07610]
- 139596828: lamin B [K07611]
- LMNB2 (139602306): lamin B [K07611]
- LMNB1 (139604108): lamin B [K07611]
- COL9A1 (139598630): (RefSeq) collagen alpha-1(IX) chain isoform X1 [K08131]
- COL9A3 (139599459): (RefSeq) collagen alpha-3(IX) chain [K08131]
- COL9A2 (139603094): (RefSeq) collagen alpha-2(IX) chain [K08131]
- ANK2 (139592027): ankyrin-2 [K09255]
- ANK3 (139595461): ankyrin-3 [K09259]
- CSRP3 (139584818): cysteine and glycine-rich protein [K09377]
- CSRP2 (139588257): cysteine and glycine-rich protein [K09377]
- CSRP1 (139601301): cysteine and glycine-rich protein [K09377]
- JUP (139601619): junction plakoglobin [K10056]
- MYL2 (139598467): LOW QUALITY PROTEIN: myosin regulatory light chain 2, ventricular/cardiac muscle isoform [K10351]
- MYH9 (139587968): myosin-9 isoform X1 [K10352]
- MYH11 (139598163): myosin-11 [K10352]
- MYH10 (139602734): myosin-10 isoform X1 [K10352]
- ACTA1 (139592159): actin, alpha skeletal muscle [K10354]
- CAPZA2 (139588393): F-actin-capping protein subunit alpha [K10364]
- CAPZA3 (139588638): F-actin-capping protein subunit alpha [K10364]
- CAPZA1 (139601313): F-actin-capping protein subunit alpha [K10364]
- CAPZB (139600772): F-actin-capping protein subunit beta [K10365]
- DMD (139591597): dystrophin [K10366]
- TMOD4 (139584962): tropomodulin [K10370]
- TMOD1 (139588844): tropomodulin [K10370]
- 139596877: tropomodulin [K10370]
- 139596878: tropomodulin [K10370]
- TNNI1 (139601142): troponin I, slow skeletal muscle [K10371]
- TPM1 (139597055): tropomyosin 1 [K10373]
- TPM2 (139589302): tropomyosin 2 [K10374]
- TPM4 (139602188): tropomyosin 4 [K10375]
- DSP (139602461): desmoplakin [K10381]
- PLEC (139585402): plectin [K10388]
- TRIM54 (139584887): tripartite motif-containing protein 54 [K10653]
- TRIM55 (139600760): tripartite motif-containing protein 55 [K10654]
- TRIM63 (139602820): tripartite motif-containing protein 63 [K10655; EC 2.3.2.27]
- TNNC2 (139599414): troponin C, skeletal muscle [K12042]
- TNNI2 (139590702): troponin I, fast skeletal muscle [K12043]
- TNNI3 (139587099): troponin I, cardiac muscle [K12044]
- TNNT2 (139601164): troponin T, cardiac muscle [K12045]
- TNNT3 (139590294): troponin T, fast skeletal muscle [K12046]
- ACTC1 (139590005): actin, alpha cardiac muscle [K12314]
- ACTG2 (139585151): actin, gamma-enteric smooth muscle [K12315]
- MYBPC1 (139588700): myosin-binding protein C, slow-type [K12557]
- MYBPC2 (139586643): myosin-binding protein C, fast-type [K12558]
- SGCD (139597765): delta-sarcoglycan [K12563]
- SGCG (139593294): gamma-sarcoglycan [K12564]
- SGCA (139601783): alpha-sarcoglycan [K12565]
- SGCB (139592460): beta-sarcoglycan [K12566]
- TTN (139593454): titin [K12567; EC 2.7.11.1]
- MYBPC3 (139590201): myosin-binding protein C, cardiac-type [K12568]
- LMNA (139605400): lamin A/C [K12641]
- PKP2 (139587824): plakophilin 2 [K12642]
- MYL3 (139605003): myosin light chain 3 [K12749]
- MYL4 (139601826): myosin light chain 4 [K12750]
- MYL9 (139604317): myosin regulatory light polypeptide 9 [K12755]
- MYL11 (139586426): myosin regulatory light chain 11 [K12758]
- ELN (139599898): elastin [K14211]
- FHL1 (139597222): (RefSeq) four and a half LIM domains protein 1 isoform X1 [K14365]
- FHL2 (139591746): (RefSeq) four and a half LIM domains protein 2 [K14380]
- SDC2 (139587333): (RefSeq) syndecan-2 [K16336]
- SDC3 (139603035): (RefSeq) syndecan-3 [K16337]
- SDC4 (139599448): (RefSeq) syndecan-4 [K16338]
- THBS1 (139590034): thrombospondin-1 [K16857]
- FBLN1 (139587749): fibulin 1/2 [K17307]
- FBLN2 (139596077): fibulin 1/2 [K17307]
- 139591323: obscurin-RhoGEF [K17531; EC 2.7.11.1]
- 139600570: myosin-6 isoform X1 [K17751]
- NEB (139593395): nebulin [K18267]
- SYNE1 (139593879): nesprin-1 [K19326]
- SYNE2 (139589695): nesprin-2 [K19346]
- SUN2 (139588030): SUN domain-containing protein 1/2 [K19347]
- SUN1 (139598079): SUN domain-containing protein 1/2 [K19347]
- LBR (139587615): Delta14-sterol reductase (lamin-B receptor) [K19532; EC 1.3.1.70]
- COL3A1 (139593514): collagen type III alpha [K19720]
- PDLIM5 (139592150): (RefSeq) PDZ and LIM domain protein 5 isoform X1 [K19867]
- LDB3 (139595477): (RefSeq) LIM domain-binding protein 3 isoform X1 [K19867]
- PDLIM7 (139597814): (RefSeq) LOW QUALITY PROTEIN: PDZ and LIM domain protein 7 [K19867]
- MYOT (139597912): myotilin [K19875]
- TCAP (139601593): telethonin [K19879]
- ACTN2 (139592490): actinin alpha 2/3 [K21073]
- ANKRD1 (139595662): ankyrin repeat domain-containing protein 1 [K21433]
- SYNE3 (139589804): nesprin-3 [K21761]
- MYPN (139595287): myopalladin [K22028]
- LMOD2 (139587651): leiomodin [K22030]
- LMOD3 (139595679): leiomodin [K22030]
- LMOD1 (139601139): leiomodin [K22030]
- SSPN (139587878): sarcospan [K22194]
- 139602070: fibrillin 2/3 [K23342]
- FBN2 (139604109): fibrillin 2/3 [K23342]
- PDLIM3 (139592400): (RefSeq) PDZ and LIM domain protein 3 isoform X1 [K23353]
- PDLIM1 (139595556): (RefSeq) PDZ and LIM domain protein 1 isoform X1 [K23353]
- PDLIM4 (139597658): (RefSeq) PDZ and LIM domain protein 4 [K23353]
- SPTBN2 (139586337): spectrin beta, non-erythrocytic 2 [K23932]
- FMNL2 (139593955): formic-like protein [K23957]
- FMNL1 (139601596): formic-like protein [K23957]
- FMNL3 (139604793): formic-like protein [K23957]
- SNTA1 (139599455): alpha-syntrophin [K24063]
- SNTB1 (139587422): beta-syntrophin [K24064]
- SNTB2 (139596534): beta-syntrophin [K24064]
- SYNPO2 (139602445): (RefSeq) synaptopodin-2 [K24066]
- FHL3 (139602878): (RefSeq) four and a half LIM domains protein 3 [K24414]
- NRAP (139599058): (RefSeq) nebulin-related-anchoring protein [K24421]
- MYBPH (139601330): (RefSeq) myosin-binding protein H [K24494]
- MYOM1 (139585215): (RefSeq) myomesin-1 [K24495]
- MYOM2 (139597155): (RefSeq) myomesin-2 [K24495]
- MYOM3 (139602937): (RefSeq) myomesin-3 [K24495]
- NEBL (139590912): nebulette [K25865]
- DTNA (139585915): dystrobrevin alpha [K26998]
- SGCE (139590984): epsilon-sarcoglycan [K27061]
- SGCZ (139592428): zeta-sarcoglycan [K27062]
- XIRP1 (139590780): xin actin-binding repeat-containing protein [K27381]
- 139587234: creatine kinase M-type [K27382; EC 2.7.3.2]
- FLNC (139585631): filamin-C [K27393]
- TMEM43 (139595864): transmembrane protein 43 [K27488]

Name of this pathway: Cytoskeleton in muscle cells - Agelaius tricolor (tricolored blackbird)
KEGG pathway atrc04820
Class: Cellular Processes > Cell motility
